Organism: Spirodela polyrhiza
Source: MapMan bin assignment (MapMan store resource 545)

Genes assigned to this bin (4):
spipo15g0038100, spipo28g0010800, spipo2g0020700, spipo4g0037700

MapMan bin: RNA biosynthesis > transcriptional regulation > transcription factor (ARR-B)
Identifier: 15.5.23
Parent bin: RNA biosynthesis > transcriptional regulation
